4 hydroxyphenylacetate catabolism in Endozoicomonas elysicola DSM 22380
Subsystem of EMBL GEMs Endozoicomonas elysicola DSM 22380, a genome-scale metabolic model of Endozoicomonas elysicola DSM 22380. It holds 8 reactions and 5 genes.
The model file names no subsystems; reactions are grouped by the subsystem or pathway that their identifiers have in BiGG, VMH, KEGG or MetaCyc, so a group may be only a fragment of its pathway.

reaction | equation | compartment | EC | gene rule | PMID
4 hydroxyphenylacetate 3 monooxygenase FADH2 | Flavin adenine dinucleotide reduced + O2 + 4-Hydroxyphenylacetate => Flavin adenine dinucleotide oxidized + H2O + 3-4-Dihydroxyphenylacetate | cytosol | 1.14.14.9 | WP_020584128.1 | -
3 4 dihydroxyphenylacetate 2 3 dioxygenase | O2 + 3-4-Dihydroxyphenylacetate => H+ + 2-Hydroxy-5-carboxymethylmuconate-Semialdehyde | cytosol | 1.13.11.15 | - | -
4 carboxy 2 hydroxymuconate 6 semialdehyde dehydrogenase | H2O + Nicotinamide adenine dinucleotide + 2-Hydroxy-5-carboxymethylmuconate-Semialdehyde => 2 H+ + Nicotinamide adenine dinucleotide - reduced + 5-Carboxymethyl-2-hydroxymuconate | cytosol | 1.2.1.60 | WP_020581989.1 | -
5 carboxymethyl 2 hydroxymuconate delta isomerase | 5-Carboxymethyl-2-hydroxymuconate => 5-Carboxy-2-oxohept-3-enedioate | cytosol | 5.3.3.10 | - | -
5 carboxy 2 oxohept 3 enedioate decarboxylation | H+ + 5-Carboxy-2-oxohept-3-enedioate => CO2 + 2-Hydroxyhepta-2-4-dienedioate | cytosol | - | WP_020582542.1 | -
2hh24dd hydratase | H2O + 2-Hydroxyhepta-2-4-dienedioate => 4-Hydroxy-2-ketopimelate | cytosol | - | - | -
4h2kpi Lyase | 4-Hydroxy-2-ketopimelate => Pyruvate + Succinic semialdehyde | cytosol | 4.1.2.52 | WP_026258224.1 | -
4 hydroxyphenylacetate 3 monooxygenase nadh | H+ + Nicotinamide adenine dinucleotide - reduced + O2 + 4-Hydroxyphenylacetate => H2O + Nicotinamide adenine dinucleotide + 3-4-Dihydroxyphenylacetate | cytosol | 1.14.14.9 | WP_020584128.1 or WP_020585089.1 | -